# LOC699418
Organism: Macaca mulatta

Receptors in cell-cell communication lists:
- CNTFR: listed by ConnectomeDB2025; inferred from the human pair; PMID 10966616